Carbohydrate-active enzymes of one genome, by CAZy family (locus or protein name [GenBank protein]).
Glycoside Hydrolases (GH) in 55 proteins; GlycosylTransferases (GT) in 50 proteins; Carbohydrate Esterases (CE) in 3 proteins; Carbohydrate-Binding Modules (CBM) in 12 proteins

GH1
  AV68_26380 (fragment) [AHR00343.1]
  AV68_40430 [AMM60269.1]
  AV68_42315 [AMM60627.1]
GH3
  AV68_37385 [AMM59690.1]
  AV68_38250 [AMM59851.1]
GH4
  AV68_12660 (fragment) [AHQ99958.1]
  AV68_29950 (fragment) [AHR00435.1]
  AV68_43635 [AMM60863.1]
GH8
  AV68_25245 (fragment) [AHR00319.1]
GH13
  AV68_30840 (fragment) [AHQ99521.1]
  AV68_02740 (fragment) [AHQ99668.1]
  AV68_07715 (fragment) [AHQ99815.1]
  AV68_36335 [AMM59493.1]
  AV68_42005 (MalS) [AMM60566.1]
  AV68_43955 [AMM60924.1]
  AV68_34915 [AMM59238.1]
GH18+CBM5
  AV68_31955 [AMM58681.1]
GH19
  AV68_35250 (fragment) [AMM59299.1]
GH19+CBM73
  AV68_32570 [AMM58798.1]
GH23
  AV68_19855 [AHQ98798.1]
  AV68_09025 [AHQ98238.1]
  AV68_44300 [AMM60988.1]
  AV68_40615 (MltC) [AMM60304.1]
  AV68_39480 [AMM60090.1]
GH23+CBM50+CBM50
  AV68_01930 (MltD) [AHQ97822.1]
GH24
  AV68_35220 [AMM59296.1]
  AV68_41845 (fragment) [AMM60536.1]
GH31
  AV68_27990 (fragment) [AHR00384.1]
  AV68_42915 [AMM60728.1]
  AV68_32010 [AMM58692.1]
  AV68_42245 [AMM60614.1]
GH33
  AV68_37225 [AMM59660.1]
GH37
  AV68_25120 (TreF) [AHQ99147.1]
  AV68_09045 (fragment) [AHQ99844.1]
  AV68_35490 (TreA) [AMM59341.1]
GH43
  AV68_01135 [AHQ97777.1]
GH73
  AV68_25615 [AHQ99178.1]
  AV68_37485 (FlgJ) [AMM59709.1]
GH77
  AV68_24450 (fragment) [AHQ99109.1]
GH102
  AV68_40265 (MltA) [AMM60238.1]
GH103
  AV68_39825 [AMM60153.1]
GH105
  AV68_08050 (fragment) [AHR00494.1]
  AV68_35045 [AMM59264.1]
GH108
  AV68_31950 [AMM58680.1]
  AV68_36010 [AMM59435.1]
GH127
  AV68_25720 (fragment) [AHR00327.1]
  AV68_42055 [AMM60576.1]
GH186
  AV68_37565 (MdoG) [AMM59725.1]
  AV68_36115 (MdoD) [AMM59453.1]
GHnc
  AV68_42380 [AMM60640.1]
GT1
  AV68_19160 [AHQ98752.1]
GT2
  AV68_03825 [AHQ97938.1]
  AV68_14845 [AHQ98549.1]
  AV68_15030 [AHQ98563.1]
  AV68_17110 (short fragment) [AHQ98651.1]
  AV68_13900 (fragment) [AHR00003.1]
  AV68_15065 (fragment) [AHR00038.1]
  AV68_16390 (fragment) [AHR00077.1]
  AV68_38015 [AMM59805.1]
  AV68_41885 (BcsA) [AMM60544.1]
  AV68_38075 [AMM59817.1]
  AV68_37560 [AMM59724.1]
  AV68_42140 [AMM60593.1]
GT4
  AV68_14850 [AHQ98550.1]
  AV68_25995 [AHQ99206.1]
  AV68_25970 [AHQ99201.1]
  AV68_15050 (fragment) [AHR00037.1]
  AV68_26015 (fragment) [AHR00333.1]
  AV68_38030 [AMM59808.1]
  AV68_42165 [AMM60598.1]
  AV68_38055 [AMM59813.1]
GT5
  AV68_24610 (GlgA) [AHQ99119.1]
GT8
  AV68_25990 [AHQ99205.1]
  AV68_25985 [AHQ99204.1]
GT9
  AV68_25960 [AHQ99199.1]
  AV68_26020 [AHQ99208.1]
  AV68_42155 [AMM60596.1]
GT19
  AV68_32555 (LpxB) [AMM58795.1]
GT20
  AV68_34995 [AMM59254.1]
GT26
  AV68_27405 [AHQ99286.1]
GT28
  AV68_00975 (MurG) (fragment) [AHQ99620.1]
  AV68_32255 (MurG) [AMM58738.1]
GT30
  AV68_42170 [AMM60599.1]
GT35
  AV68_24605 (fragment) [AHR00306.1]
  AV68_41605 [AMM60490.1]
GT51
  AV68_18290 (fragment) [AHR00135.1]
  AV68_41150 (MtgA) [AMM60407.1]
  AV68_39375 [AMM60069.1]
  AV68_41545 (MrcA) [AMM60479.1]
  AV68_32455 (MrcB) [AMM58775.1]
GT56
  AV68_27395 (fragment) [AHR00373.1]
GT73
  AV68_25975 [AHQ99202.1]
GT83
  AV68_16415 (fragment) [AHR00078.1]
  AV68_38650 (ArnT) [AMM59926.1]
GT119
  AV68_32250 [AMM58737.1]
  AV68_04370 [AHQ97960.1]
GT120
  AV68_42720 [AMM60698.1]
GT121
  AV68_25965 [AHQ99200.1]
GTnc
  AV68_38070 [AMM59816.1]
  AV68_29015 [AHQ99393.1]
CE8
  AV68_05350 [AHQ98009.1]
CE9
  AV68_33775 (NagA) [AMM59029.1]
CE11
  AV68_01010 (LpxC) [AHQ97770.1]
CBM34+GH13
  AV68_32920 [AMM58864.1]
CBM48+GH13
  AV68_24620 [AHQ99121.1]
  AV68_36340 [AMM59494.1]
  AV68_36330 [AMM59492.1]
  AV68_41650 [AMM60499.1]
CBM50
  AV68_19310 [AHQ98763.1]
  AV68_20185 (NlpD) (fragment) [AHR00186.1]
  AV68_35115 [AMM59277.1]
  AV68_40390 [AMM61063.1]

Together, these records describe Salmonella enterica subsp. enterica serovar Enteritidis str. EC20130347.